# protein > postranslational modification > kinase;protein > postranslational modification;DNA

Organism: Chlamydomonas reinhardtii
Source: MapMan bin assignment (MapMan 3, JGI v5.5)

protein > postranslational modification > kinase;protein > postranslational modification;DNA > synthesis/chromatin structure (1):
- CHLRE_10g463500v5 (uncharacterized protein)

Parent bin: protein > postranslational modification > kinase;protein
Child terms with annotated genes: protein > postranslational modification > kinase;protein > postranslational modification;DNA > synthesis/chromatin structure (1)
